Pathway: Tryptophan metabolism - Amycolatopsis bartoniae
KEGG pathway abar00380
Organism: Amycolatopsis bartoniae (Prokaryotes > Bacteria > Actinomycetota > Amycolatopsis)
Genes are placed on KEGG's reference pathway by orthology. The organism may not use every step.
Class: Metabolism > Amino acid metabolism

Reactions:
- L-Tryptophan => L-Formylkynurenine. L-Tryptophan + Oxygen <=> L-Formylkynurenine (R00678, EC 1.13.11.11). Catalysed by tryptophan 2,3-dioxygenase: AMYBAR_006038.
- 3-Hydroxy-L-kynurenine => 3-Hydroxyanthranilate. 3-Hydroxy-L-kynurenine + H2O <=> 3-Hydroxyanthranilate + L-Alanine (R02668, EC 3.7.1.3). Catalysed by kynureninase: kynU (AMYBAR_006211).
- 2-Amino-3-carboxymuconate semialdehyde => 2-Aminomuconate semialdehyde. 2-Amino-3-carboxymuconate semialdehyde <=> 2-Aminomuconate semialdehyde + CO2 (R04323, EC 4.1.1.45). Catalysed by aminocarboxymuconate-semialdehyde decarboxylase: AMYBAR_002609.
- 5-Hydroxy-L-tryptophan => Serotonin. 5-Hydroxy-L-tryptophan <=> Serotonin + CO2 (R02701, EC 4.1.1.28). Catalysed by aromatic-L-amino-acid/L-tryptophan decarboxylase: AMYBAR_002476, AMYBAR_006542.
- L-Tryptophan => Tryptamine. L-Tryptophan <=> Tryptamine + CO2 (R00685, EC 4.1.1.105, 4.1.1.28). Catalysed by aromatic-L-amino-acid/L-tryptophan decarboxylase: AMYBAR_002476, AMYBAR_006542.
- L-Tryptophan => Indole. L-Tryptophan + H2O <=> Indole + Pyruvate + Ammonia (R00673, EC 4.1.99.1). Catalysed by tryptophanase: AMYBAR_000357.
- 2-Aminophenol => 2-Aminophenoxazin-3-one. 4 2-Aminophenol + 3 Oxygen <=> 2 2-Aminophenoxazin-3-one + 6 H2O (R00074, EC 1.10.3.4). Catalysed by o-aminophenol oxidase: AMYBAR_000366.
- 3-Hydroxyanthranilate => Cinnavalininate. 2 3-Hydroxyanthranilate + 4 Oxygen <=> Cinnavalininate + 2 Superoxide + 2 Hydrogen peroxide + 2 H+ (R02670, EC 1.11.1.21). Catalysed by catalase-peroxidase: katG (AMYBAR_003184), katG (AMYBAR_005070).
- Indole-3-acetaldehyde => Indole-3-acetate. Indole-3-acetaldehyde + NAD+ + H2O <=> Indole-3-acetate + NADH + H+ (R02678, EC 1.2.1.3). Catalysed by aldehyde dehydrogenase (NAD+): AMYBAR_000807, AMYBAR_002411, AMYBAR_002605, AMYBAR_003103, AMYBAR_003888, AMYBAR_003962, AMYBAR_004036, AMYBAR_004723, AMYBAR_005692.
- (Indol-3-yl)acetamide => Indole-3-acetate. (Indol-3-yl)acetamide + H2O <=> Indole-3-acetate + Ammonia (R03096, EC 3.5.1.4). Catalysed by amidase: AMYBAR_001217, AMYBAR_001447, AMYBAR_002138, AMYBAR_003664, AMYBAR_004692, AMYBAR_004930, AMYBAR_006447.
- L-Formylkynurenine => Formylanthranilate. L-Formylkynurenine + H2O <=> Formylanthranilate + L-Alanine (R03936, EC 3.7.1.3). Catalysed by kynureninase: kynU.
- L-Kynurenine => Anthranilate. L-Kynurenine + H2O <=> Anthranilate + L-Alanine (R00987, EC 3.7.1.3). Catalysed by kynureninase: kynU.
- 2-Oxoadipate => Glutaryl-CoA. 2-Oxoadipate + CoA + NAD+ <=> Glutaryl-CoA + CO2 + NADH + H+ (R01933, EC 1.2.1.-). Catalysed by dihydrolipoyl dehydrogenase: lpdA (AMYBAR_005874), lpdA (AMYBAR_005973).
- Glutaryl-CoA => Crotonoyl-CoA. Glutaryl-CoA + Electron-transferring flavoprotein <=> Crotonoyl-CoA + Reduced electron-transferring flavoprotein + CO2 (R02488, EC 1.3.8.6). Catalysed by glutaryl-CoA dehydrogenase: AMYBAR_001737, AMYBAR_002991, AMYBAR_006660.
- Crotonoyl-CoA => (S)-3-Hydroxybutanoyl-CoA. (S)-3-Hydroxybutanoyl-CoA <=> Crotonoyl-CoA + H2O (R03026, EC 4.2.1.17). Catalysed by enoyl-CoA hydratase: AMYBAR_000491, AMYBAR_002435, AMYBAR_003969, AMYBAR_004037, AMYBAR_004659, AMYBAR_004668, AMYBAR_006134; 3-hydroxyacyl-CoA dehydrogenase / enoyl-CoA hydratase / 3-hydroxybutyryl-CoA epimerase: AMYBAR_006279.
- (S)-3-Hydroxybutanoyl-CoA => Acetoacetyl-CoA. (S)-3-Hydroxybutanoyl-CoA + NAD+ <=> Acetoacetyl-CoA + NADH + H+ (R01975, EC 1.1.1.35). Catalysed by 3-hydroxyacyl-CoA dehydrogenase / enoyl-CoA hydratase / 3-hydroxybutyryl-CoA epimerase: AMYBAR_006279.
- Acetoacetyl-CoA => Acetyl-CoA. 2 Acetyl-CoA <=> CoA + Acetoacetyl-CoA (R00238, EC 2.3.1.9). Catalysed by acetyl-CoA C-acetyltransferase: AMYBAR_003878, AMYBAR_003941, AMYBAR_003954, AMYBAR_004051, AMYBAR_004092, AMYBAR_004664, AMYBAR_005532, AMYBAR_006157, AMYBAR_006280, AMYBAR_006440, AMYBAR_007291.
- 5-Hydroxykynurenine => 5-Hydroxykynurenamine. 5-Hydroxykynurenamine + CO2 <=> 5-Hydroxykynurenine (R04909, EC 4.1.1.28). Catalysed by aromatic-L-amino-acid/L-tryptophan decarboxylase: AMYBAR_002476, AMYBAR_006542.
- 5-Hydroxyindoleacetaldehyde => 5-Hydroxyindoleacetate. 5-Hydroxyindoleacetaldehyde + NAD+ + H2O <=> 5-Hydroxyindoleacetate + H+ + NADH (R04903, EC 1.2.1.3). Catalysed by aldehyde dehydrogenase (NAD+): AMYBAR_000807, AMYBAR_002411, AMYBAR_002605, AMYBAR_003103, AMYBAR_003888, AMYBAR_003962, AMYBAR_004036, AMYBAR_004723, AMYBAR_005692.
